Organism: Klebsiella variicola 342, genome GCF_000019565.1 (Gammaproteobacteria); 18 of 23 orthologous groups of one pathway present.

- AroG1, 3-deoxy-D-arabino-heptulosonate 7-phosphate (DAHP) synthase (COG0722; EC 2.5.1.54): KPK_RS05795 (WP_008806086.1, 356 aa), KPK_RS10340 (WP_008804446.1, 348 aa), KPK_RS18060 (WP_012542422.1, 350 aa)
- AroB, 3-dehydroquinate synthetase (COG0337; EC 4.2.3.4): KPK_RS01750 (WP_008807017.1, 364 aa)
- AroD, 3-dehydroquinate dehydratase (COG0710; EC 4.2.1.10): KPK_RS22135 (WP_012542862.1, 251 aa)
- AroQ, 3-dehydroquinate dehydratase (COG0757; EC 4.2.1.10): KPK_RS02225 (WP_012540446.1, 150 aa)
- AroE, Shikimate 5-dehydrogenase (COG0169; EC 1.1.1.25): KPK_RS02130 (WP_008807063.1, 272 aa), KPK_RS10510 (WP_012541402.1, 278 aa), KPK_RS20375 (WP_012542692.1, 273 aa), KPK_RS22125 (WP_008807448.1, 287 aa), KPK_RS25005 (WP_012543198.1, 269 aa)
- AroK, Shikimate kinase (COG0703; EC 2.7.1.71): KPK_RS20650 (WP_008805349.1, 177 aa)
- AroA, 5-enolpyruvylshikimate-3-phosphate synthase (COG0128; EC 2.5.1.19): KPK_RS17165 (WP_008805857.1, 427 aa)
- AroC, Chorismate synthase (COG0082; EC 4.2.3.5): KPK_RS06875 (WP_012540962.1, 361 aa)
- PheA, Chorismate mutase (COG1605; EC 5.4.99.5): KPK_RS05800 (WP_008806085.1, 373 aa), KPK_RS05810 (WP_012540845.1, 386 aa)
- PheA2, Prephenate dehydratase (COG0077; EC 4.2.1.51): KPK_RS05810 (WP_012540845.1, 386 aa)
- TyrA, Prephenate dehydrogenase (COG0287; EC 1.3.1.12): KPK_RS05800 (WP_008806085.1, 373 aa)
- TrpE, Anthranilate/para-aminobenzoate synthases component I (COG0147): KPK_RS09445 (WP_012541273.1, 451 aa), KPK_RS15130 (WP_012542057.1, 520 aa)
- PabA, Anthranilate/para-aminobenzoate synthase component II (glutamine amidotransferase) (COG0512): KPK_RS01815 (WP_012540425.1, 187 aa), KPK_RS15135 (WP_004148109.1, 531 aa)
- TrpD, Anthranilate phosphoribosyltransferase glycosyltransferase domain (COG0547; EC 2.4.2.18): KPK_RS15135 (WP_004148109.1, 531 aa), KPK_RS17710 (WP_008805768.1, 322 aa)
- TrpF, Phosphoribosylanthranilate isomerase (COG0135; EC 5.3.1.24): KPK_RS15140 (WP_012542058.1, 452 aa)
- TrpC, Indole-3-glycerol phosphate synthase (COG0134; EC 4.1.1.48): KPK_RS15140 (WP_012542058.1, 452 aa)
- TrpA, Tryptophan synthase alpha chain (COG0159; EC 4.2.1.20): KPK_RS15150 (WP_002901728.1, 269 aa)
- TrpB, Tryptophan synthase beta chain (COG0133; EC 4.2.1.20): KPK_RS15145 (WP_012542059.1, 397 aa)
Not found in this genome: AroGA (COG2876), AroG2 (COG3200), AroK2 (COG1685), AroH (COG4401), TrpB2 (COG1350)

Pathway or system: Aromatic amino acid biosynthesis.
